Biotin biosynthesis in Methylobacterium mesophilicum SR1.6/6

Class: Cofactor biosynthesis. Proteins placed by automatic annotation (unreviewed entries).

Sub-pathway: 7,8-diaminononanoate from 8-amino-7-oxononanoate (SAM route)
Step 1 of 1: adenosylmethionine--8-amino-7-oxononanoate transaminase (EC 2.6.1.62). Genes: bioA (MMSR116_22125, A0A6B9FXB5)
  (8S)-8-amino-7-oxononanoate + S-adenosyl-L-methionine = S-adenosyl-4-methylsulfanyl-2-oxobutanoate + (7R,8S)-7,8-diammoniononanoate [RHEA:16861]

Sub-pathway: biotin from 7,8-diaminononanoate
Step 1 of 2: dethiobiotin synthase (EC 6.3.3.3). Genes: bioD (MMSR116_19625, A0A6B9FMQ1)
  (7R,8S)-7,8-diammoniononanoate + CO2 + ATP = (4R,5S)-dethiobiotin + ADP + phosphate + 3 H(+) [RHEA:15805]
Step 2 of 2: biotin synthase (EC 2.8.1.6). Genes: bioB (MMSR116_03450, A0A6B9FDN4)
  (4R,5S)-dethiobiotin + (sulfur carrier)-SH + 2 reduced [2Fe-2S]-[ferredoxin] + 2 S-adenosyl-L-methionine = (sulfur carrier)-H + biotin + 2 5'-deoxyadenosine + 2 L-methionine + 2 oxidized [2Fe-2S]-[ferredoxin] [RHEA:22060]
